Organism: Cenchrus purpureus
Source: MapMan bin assignment (PLAZA 5.0)

Genes assigned to this bin (152):
GWHGAORA002775, GWHGAORA002781, GWHGAORA003272, GWHGAORA003383, GWHGAORA003980, GWHGAORA004030, GWHGAORA004567, GWHGAORA004883, GWHGAORA004895, GWHGAORA005071, GWHGAORA005073, GWHGAORA005114, GWHGAORA005116, GWHGAORA005324, GWHGAORA005537, GWHGAORA005544, GWHGAORA005577, GWHGAORA005586, GWHGAORA005905, GWHGAORA006323, GWHGAORA006861, GWHGAORA006951, GWHGAORA007582, GWHGAORA007906, GWHGAORA008159,
GWHGAORA010139, GWHGAORA010581, GWHGAORA010638, GWHGAORA010643, GWHGAORA010860, GWHGAORA010894, GWHGAORA010965, GWHGAORA011002, GWHGAORA012351, GWHGAORA012369, GWHGAORA013452, GWHGAORA013658, GWHGAORA013661, GWHGAORA014503, GWHGAORA015750, GWHGAORA017182, GWHGAORA019205, GWHGAORA019233, GWHGAORA019402, GWHGAORA019403, GWHGAORA019592, GWHGAORA019757, GWHGAORA019941, GWHGAORA019945, GWHGAORA020176,
GWHGAORA020207, GWHGAORA020225, GWHGAORA020229, GWHGAORA021694, GWHGAORA022441, GWHGAORA024847, GWHGAORA025166, GWHGAORA025186, GWHGAORA027405, GWHGAORA028446, GWHGAORA029537, GWHGAORA030104, GWHGAORA030144, GWHGAORA030158, GWHGAORA030159, GWHGAORA030211, GWHGAORA030220, GWHGAORA031075, GWHGAORA031084, GWHGAORA031475, GWHGAORA032385, GWHGAORA032496, GWHGAORA033413, GWHGAORA034796, GWHGAORA035625,
GWHGAORA036285, GWHGAORA037303, GWHGAORA037321, GWHGAORA037505, GWHGAORA037749, GWHGAORA038221, GWHGAORA038230, GWHGAORA038275, GWHGAORA038350, GWHGAORA038373, GWHGAORA038919, GWHGAORA038926, GWHGAORA038994, GWHGAORA039370, GWHGAORA039421, GWHGAORA039805, GWHGAORA039947, GWHGAORA039949, GWHGAORA040068, GWHGAORA040479, GWHGAORA040511, GWHGAORA041439, GWHGAORA041466, GWHGAORA042747, GWHGAORA042753,
GWHGAORA042754, GWHGAORA042951, GWHGAORA042956, GWHGAORA043990, GWHGAORA044935, GWHGAORA045206, GWHGAORA045347, GWHGAORA046159, GWHGAORA046161, GWHGAORA046227, GWHGAORA046274, GWHGAORA046275, GWHGAORA046743, GWHGAORA047863, GWHGAORA048238, GWHGAORA048945, GWHGAORA049574, GWHGAORA049979, GWHGAORA050414, GWHGAORA050449, GWHGAORA050658, GWHGAORA050661, GWHGAORA050791, GWHGAORA050971, GWHGAORA051141,
GWHGAORA051143, GWHGAORA051144, GWHGAORA051145, GWHGAORA051146, GWHGAORA051148, GWHGAORA051186, GWHGAORA051187, GWHGAORA051188, GWHGAORA051392, GWHGAORA052677, GWHGAORA053425, GWHGAORA055840, GWHGAORA056090, GWHGAORA056964, GWHGAORA058729, GWHGAORA058738, GWHGAORA060271, GWHGAORA060636, GWHGAORA062159, GWHGAORA062809, GWHGAORA063858, GWHGAORA064193, GWHGAORA064793, GWHGAORA065230, GWHGAORA065384,
GWHGAORA065388, GWHGAORA065398

MapMan bin: Multi-process regulation > calcium-dependent signalling > calcium sensor (CML)
Identifier: 27.7.2
Parent bin: Multi-process regulation > calcium-dependent signalling
